Pathway: RNA degradation - Thermostichus vulcanus
KEGG pathway tvn03018
Organism: Thermostichus vulcanus (Prokaryotes > Bacteria > Cyanobacteriota > Thermostichus)
Derived from the reference map by orthology, which does not show that the pathway is active here.
Class: Genetic Information Processing > Folding, sorting and degradation

The correct processing, quality control and turnover of cellular RNA molecules are critical to many aspects in the expression of genetic information. In eukaryotes, two major pathways of mRNA decay exist and both pathways are initiated by poly(A) shortening of the mRNA. In the 5' to 3' pathway, this is followed by decapping which then permits the 5' to 3' exonucleolytic degradation of transcripts. In the 3' to 5' pathway, the exosome, a large multisubunit complex, plays a key role. The exosome exists in archaeal cells, too. In bacteria, endoribonuclease E, a key enzyme involved in RNA decay and processing, organizes a protein complex called degradosome. RNase E or R interacts with the phosphate-dependent exoribonuclease polynucleotide phosphorylase, DEAD-box helicases, and additional factors in the RNA-degrading complex.

Genes
rne (NIES2134_108600): ribonuclease E [K08300; EC 3.1.26.12]
NIES2134_105820: enolase [K01689; EC 4.2.1.11]
NIES2134_121140: polyribonucleotide nucleotidyltransferase [K00962; EC 2.7.7.8]
zam (NIES2134_117980): protein conferring resistance to acetazolamide Zam [K12573; EC 3.1.13.1]
recQ (NIES2134_102320): ATP-dependent DNA helicase RecQ [K03654; EC 5.6.2.4]
NIES2134_113580: hypothetical protein [K12574; EC 3.1.-.-]
dnaK2 (NIES2134_116500): DnaK protein 2 [K04043]
dnaK1 (NIES2134_102410): chaperone protein DnaK [K04043]
dnaK3 (NIES2134_120730): DnaK protein 3 [K04043]
groEL-1 (NIES2134_104680): 60kD chaperonin 1 [K04077; EC 5.6.1.7]
groEL2 (NIES2134_111350): 60kD chaperonin 2 [K04077; EC 5.6.1.7]
NIES2134_122200: hypothetical protein [K03666]
ppk (NIES2134_104960): polyphosphate kinase [K00937; EC 2.7.4.1]
